# Cell division > DNA replication > organelle machinery > DNA polymerase (POP)

Organism: Zea mays
Source: MapMan bin assignment (MapMan store resource 537)

Genes assigned to this bin (2):
- LOC103641202 (DNA polymerase I A, chloroplastic)
- LOC103642101 (DNA polymerase I A, chloroplastic)

Identifier: 13.1.6.1
Parent bin: Cell division > DNA replication > organelle machinery
